MapMan bin: Protein translocation > peroxisome > importomer translocation system > receptor export system > Pex1-Pex6 subcomplex > component Pex6
Species: Elaeis guineensis
Database: MapMan bin assignment (PLAZA 5.0)
Identifier: 23.4.1.5.1.2
Parent bin: Protein translocation > peroxisome > importomer translocation system > receptor export system > Pex1-Pex6 subcomplex

Genes assigned to this bin (1):
- p5.00_sc00380_p0003
